1-deoxy-D-xylulose 5-phosphate biosynthesis in Cecembia rubra

Class: Metabolic intermediate biosynthesis. Proteins placed by automatic annotation (unreviewed entries).

Sub-pathway: 1-deoxy-D-xylulose 5-phosphate from D-glyceraldehyde 3-phosphate and pyruvate
Step 1 of 1: 1-deoxy-D-xylulose-5-phosphate synthase (EC 2.2.1.7). Genes: dxs (CLV48_11550, A0A2P8DTG0)
  D-glyceraldehyde 3-phosphate + pyruvate + H(+) = 1-deoxy-D-xylulose 5-phosphate + CO2 [RHEA:12605]
